MapMan bin: Solute transport > carrier-mediated transport > DMT superfamily > NST-TPT group > phosphometabolite transporter (TPT/PPT/GPT/XPT)
Species: Brassica oleracea
Database: MapMan bin assignment (PLAZA 5.0)
Identifier: 24.2.1.1.1
Parent bin: Solute transport > carrier-mediated transport > DMT superfamily > NST-TPT group

Genes assigned to this bin (10):
- BolC1t03859H
- BolC2t07770H
- BolC2t10755H
- BolC3t14098H
- BolC3t16224H
- BolC7t43471H
- BolC8t48065H
- BolC8t52346H
- BolC9t57400H
- BolC9t58792H
